IMP biosynthesis via salvage pathway in Spathaspora passalidarum NRRL Y-27907

Class: Purine metabolism. Proteins placed by automatic annotation (unreviewed entries).

Other members. Genes: SPAPADRAFT_60828 (G3AMN5)
